Base excision repair - Candidatus Woesearchaeota archaeon NC_groundwater_85_Ag_S-0.1um_31_13
KEGG pathway war03410
Organism: Candidatus Woesearchaeota archaeon NC_groundwater_85_Ag_S-0.1um_31_13 (Prokaryotes > Archaea > Woesearchaeota > unclassified Woesearchaeota)
The steps and any description are KEGG's general ones. This genome's genes are matched to them by orthology.
Only part of this genome's gene assignments is listed here.
Class: Genetic Information Processing > Replication and repair

## Genes
- HYS32_03940: DNA-3-methyladenine glycosylase [K03652; EC 3.2.2.21]
- pcn (HYS32_02500): proliferating cell nuclear antigen [K04802]
